Pathway: Virion - Lassa virus and SFTS virus - Cotesia typhae
KEGG pathway ctyp03273
Organism: Cotesia typhae (Eukaryotes > Animals > Insects > Hymenoptera)
Genes are placed on KEGG's reference pathway by orthology. The organism may not use every step.
Only part of this genome's gene assignments is listed here.
Class: Genetic Information Processing > Information processing in viruses

[Genes]
* 141538122: dystroglycan 1 [K06265]
* 141536633: lysosome-associated membrane glycoprotein 1-like [K06528]
* Zip (141525062): (RefSeq) myosin heavy chain 10 isoform X1 [K10352]
